One subsystem of EMBL GEMs Borrelia miyamotoi LB 2001, a genome-scale metabolic model of Borrelia miyamotoi LB 2001: 6 reactions and 2 genes.
The model file names no subsystems; reactions are grouped by the subsystem or pathway that their identifiers have in BiGG, VMH, KEGG or MetaCyc, so a group may be only a fragment of its pathway.

- ATP + R Mevalonate => ADP + H+ + R 5 Phosphomevalonate in the cytosol. Mevalonate kinase  atp (EC 2.7.1.36), encoded by WP_020955049.1.
- ATP + R 5 Phosphomevalonate => ADP + R 5 Diphosphomevalonate in the cytosol. Phosphomevalonate kinase (EC 2.7.4.2), no gene assigned.
- ATP + R 5 Diphosphomevalonate => ADP + CO2 + Isopentenyl diphosphate + Phosphate in the cytosol. Diphosphomevalonate decarboxylase (EC 4.1.1.33), encoded by WP_020955047.1.
- CTP + R Mevalonate => CDP + H+ + R 5 Phosphomevalonate in the cytosol. Mevalonate kinase  ctp (EC 2.7.1.36), encoded by WP_020955049.1.
- GTP + R Mevalonate => GDP + H+ + R 5 Phosphomevalonate in the cytosol. Mevalonate kinase  gtp (EC 2.7.1.36), encoded by WP_020955049.1.
- UTP + R Mevalonate => H+ + UDP + R 5 Phosphomevalonate in the cytosol. Mevalonate kinase  utp (EC 2.7.1.36), encoded by WP_020955049.1.

Subsystem: Sterol Biosynthesis